Organism: Camellia sinensis
Source: TeaCyc enzyme list, placed on PMN pathways by enzyme name (computationally predicted pathway/genome database)

Reactions in order:
1. glycerol [out] => glycerol [in] (location: inner membrane (sensu Gram-negative Bacteria))
   no enzyme is linked to this step in the database
2. glycerol + ATP => H+ + sn-glycerol 3-phosphate + ADP (EC 2.7.1.30)
   enzyme: glycerol kinase, encoded by CSS0004619, CSS0005656, CSS0045117, CSS0035908, CSS0014706, CSS0015374
3. an electron-transfer quinone + sn-glycerol 3-phosphate [in] => an electron-transfer quinol + glycerone phosphate [in] (EC 1.1.5.3; location: inner membrane (sensu Gram-negative Bacteria))
   no enzyme is linked to this step in the database

Genes (6): CSS0004619, CSS0005656, CSS0045117, CSS0035908, CSS0014706, CSS0015374

The pathway described above is: glycerol degradation I

Identifier: PWY-4261
Pathway class: Glycerol Degradation
Linked pathways: glycerone phosphate -> gluconeogenesis I -> Glycolysis
Evidence in the reference record: experimental

Summary (from the reference record of this pathway):
In higher plants, the primary seed storage reserve is triacylglycerol. During seed germination, triacylglycerol is broken down to fatty acids and glycerol. Fatty acids are converted to sucrose via glyoxylate cycle to support seedling growth. Radio tracer experiments have also demonstrated that glycerol can be converted to sucrose as well. The contribution of carbon stored as glycerol is relatively small, being estimated of 5% of the total carbon. Two possible routes of glycerol catabolism have been proposed. In the first pathway, glycerol is phosphorylated to glycerol-3-phosphate by glycerol kinase, and then converted to dihydroxyacetone phosphate by glycerol-3-phosphate dehydrogenase. In the second pathway, glycerol is coverted to dihydroxyacetone by NAD-dependent glycerol dehydrogenase, and then phosphorylated to dihydroxyacetone phosphate by dihydroxyacetone kinase. The assertion of the first pathway, not the second pathway, in plants is supported by the following evidence: glycerol kinase and glycerol-3-phosphate dehydrogenase activities are detected in germinating seeds, whereas NAD-dependent glycerol dehydrogenase activity is not; the highest expression of the glycerol kinase and the FAD-dependent glycerol-3-phosphate dehydrogenase genes are detected during seed germination; the glycerol kinase mutant, gli1, of Arabidopsis is disrupted in glycerol catabolism and accumulates glycerol. It is worth noting that, in addition to the mitochondrial FAD-dependent glycerol-3-phosphate dehydrogenase, plants also have cytosolic and plastidial NAD-dependent glycerol-3-phosphate dehydrogenase that can convert glycerol-3-phosphate to dihydroxyacetone phosphate. But the NAD-dependent glycerol-3-phosphate dehydrogenase is unlikely to be involved in glycerol degradation since the equilibrium constant favors the synthesis of glycerol-3-phosphate. The product of glycerol degradation, dihydroxyacetone phosphate, can be converted to sugars via gluconeogenesis.
